Pathway: Aminobenzoate degradation - Thermococcus camini
KEGG pathway tcq00627
Organism: Thermococcus camini (Prokaryotes > Archaea > Methanobacteriota > Thermococcus)
The steps and any description are KEGG's general ones. This genome's genes are matched to them by orthology.
Class: Metabolism > Xenobiotics biodegradation and metabolism

Reactions:
  Benzoyl phosphate => Benzoate. Benzoyl phosphate + H2O <=> Benzoate + Orthophosphate (R01421, EC 3.6.1.7). Catalysed by acylphosphatase: acyP (TIRI35C_1978).
  Phenol => 4-Hydroxybenzoate. 4-Hydroxybenzoate <=> Phenol + CO2 (R01238, EC 4.1.1.61). Catalysed by flavin prenyltransferase: ubiX (TIRI35C_1057).
